Organism: Eucalyptus grandis
Source: MapMan bin assignment (PLAZA 5.0)

Genes assigned to this bin (2):
- LOC104448181 (65-kDa microtubule-associated protein 1)
- LOC104450268 (65-kDa microtubule-associated protein 1)

MapMan bin: Cell cycle organisation > cytokinesis > phragmoplast microtubule organization > microtubule-associated protein (MAP65-2)
Identifier: 13.4.3.6
Parent bin: Cell cycle organisation > cytokinesis > phragmoplast microtubule organization
